alpha-Linolenic acid metabolism - Caballeronia sp. SBC2
KEGG pathway caba00592
Organism: Caballeronia sp. SBC2 (Prokaryotes > Bacteria > Betaproteobacteria > Caballeronia)
The steps and any description are KEGG's general ones. This genome's genes are matched to them by orthology.
Class: Metabolism > Lipid metabolism

Reactions
3-Oxo-OPC8-CoA => OPC6-CoA. OPC6-CoA + Acetyl-CoA <=> CoA + 3-Oxo-OPC8-CoA (R07891, EC 2.3.1.16). Catalysed by acetyl-CoA acyltransferase: fadA_1 (SBC2_03880), fadA_2 (SBC2_18570), pcaF_2 (SBC2_48890), fadA_3 (SBC2_48950).
3-Oxo-OPC6-CoA => OPC4-CoA. OPC4-CoA + Acetyl-CoA <=> CoA + 3-Oxo-OPC6-CoA (R07895, EC 2.3.1.16). Catalysed by acetyl-CoA acyltransferase: fadA_1, fadA_2, pcaF_2, fadA_3.
3-Oxo-OPC4-CoA => (+)-7-Isojasmonic acid CoA. (+)-7-Isojasmonic acid CoA + Acetyl-CoA <=> CoA + 3-Oxo-OPC4-CoA (R07899, EC 2.3.1.16). Catalysed by acetyl-CoA acyltransferase: fadA_1, fadA_2, pcaF_2, fadA_3.
